Organism: Poseidonocella sedimentorum. Proteins placed by automatic annotation (unreviewed entries).

Sub-pathway: sirohydrochlorin from precorrin-2
Step 1 of 1: precorrin-2 dehydrogenase (EC 1.3.1.76). Genes: SAMN04515673_10848 (A0A1I6E8N7)
  precorrin-2 + NAD(+) = sirohydrochlorin + NADH + 2 H(+) [RHEA:15613]

Not placed at a step:
Other members. Genes: SAMN04515673_11331 (A0A1I6EK19)

Pathway: siroheme biosynthesis (porphyrin-containing compound metabolism) in Poseidonocella sedimentorum.
